Glycine, serine and threonine metabolism in Caldicellulosiruptor owensensis (strain ATCC 700167 / DSM 13100 / OL)
Subsystem of Path2Models BMID000000141715, a genome-scale metabolic model of Caldicellulosiruptor owensensis (strain ATCC 700167 / DSM 13100 / OL). It holds 24 reactions and 37 genes.
The model assigns no subsystems; reactions are grouped by the KEGG pathway of their KEGG reaction, so a group may be only a fragment of its pathway. Arrows are two-way because the pipeline did not curate directions.

reaction | equation | compartment | EC | gene rule | PMID
MNXR861_i: ATP:L-aspartate 4-phosphotransferase | ATP + L-aspartate(1-) <-> 4-phosphonato-L-aspartic acid(2-) + ADP | intracellular | 2.7.2.4 | Calow_1685 or MetaCyc_GHVV_1723_MONOMER | -
MNXR832_i: L-Aspartate-4-semialdehyde:NADP+ oxidoreductase (phosphorylating) | H(+) + 4-phosphonato-L-aspartic acid(2-) + NADPH <-> L-aspartate 4-semialdehyde + NADP(+) + phosphate | intracellular | 1.2.1.11 | Calow_0949 or MetaCyc_GHVV_967_MONOMER | -
MNXR3044_i: L-Homoserine:NAD+ oxidoreductase | H(+) + NADH(2-) + L-aspartate 4-semialdehyde <-> L-homoserine zwitterion + NAD(+) | intracellular | 1.1.1.3 | Calow_1683 | -
MNXR3047_i: ATP:L-homoserine O-phosphotransferase | H(+) + O-phosphonato-L-homoserine(2-) + ADP <-> ATP + L-homoserine zwitterion | intracellular | 2.7.1.39 | Calow_1684 or MetaCyc_GHVV_1722_MONOMER | -
MNXR3045_i: L-homoserine:NADP+ oxidoreductase | H(+) + L-aspartate 4-semialdehyde + NADPH <-> L-homoserine zwitterion + NADP(+) | intracellular | 1.1.1.3 | Calow_1683 or MetaCyc_GHVV_1721_MONOMER | -
MNXR4184_i: 3-Phospho-D-glycerate:NAD+ 2-oxidoreductase | H(+) + NADH(2-) + 3-phospho-hydroxypyruvate <-> 3-phospho-D-glycerate + NAD(+) | intracellular | 1.1.1.95 | Calow_1815 or MetaCyc_GHVV_1858_MONOMER | -
MNXR4195_i: 2-Phospho-D-glycerate 2,3-phosphomutase | 3-phospho-D-glycerate <-> 2-phospho-D-glycerate | intracellular | 5.4.2.1, 5.4.2.4 | Calow_1113 or Calow_1169 or Calow_1183 or MetaCyc_GHVV_1131_MONOMER or MetaCyc_GHVV_1187_MONOMER or MetaCyc_GHVV_1201_MONOMER | -
MNXR2756_i: ATP:(R)-glycerate 3-phosphotransferase | H(+) + 3-phospho-D-glycerate + ADP <-> D-glycerate + ATP | intracellular | 2.7.1.31 | Calow_1753 or MetaCyc_GHVV_1796_MONOMER | -
MNXR2572_i: dihydrolipoylprotein:NAD+ oxidoreductase | H(+) + NADH(2-) + lipoylprotein <-> dihydrolipoylprotein + NAD(+) | intracellular | 1.8.1.4 | Calow_0564 | -
MNXR55550_i: S-aminomethyldihydrolipoylprotein:(6S)-tetrahydrofolate aminomethyltransferase (ammonia-forming) | NH4(+) + dihydrolipoylprotein + (6R)-5,10-methylenetetrahydrofolate <-> (6S)-5,6,7,8-tetrahydrofolate + S(8)-aminomethyldihydrolipoylprotein | intracellular | 2.1.2.10 | Calow_0877 | -
MNXR2619_i: 5,10-Methylenetetrahydrofolate:glycine hydroxymethyltransferase | (6R)-5,10-methylenetetrahydrofolate + H2O + glycine <-> L-serine + (6S)-5,6,7,8-tetrahydrofolate | intracellular | 2.1.2.1 | Calow_0877 or MetaCyc_GHVV_895_MONOMER | -
MNXR5139_i: L-serine hydro-lyase [adding 1-C-(indol-3-yl)glycerol 3-phosphate; L-tryptophan and glyceraldehyde-3-phosphate-forming] | H2O + D-glyceraldehyde 3-phosphate + L-tryptophan zwitterion <-> L-serine + (1S,2R)-1-C-(indol-3-yl)glycerol 3-phosphate(2-) | intracellular | 4.2.1.20 | Calow_1430 or Calow_1431 or MetaCyc_GHVV_1461_MONOMER or MetaCyc_GHVV_1460_MONOMER | -
MNXR5465_i: L-Serine:glyoxylate aminotransferase | L-serine + glyoxylate <-> glycine + 3-hydroxypyruvate | intracellular | 2.6.1.45 | Calow_0877 | -
MNXR2743_i: Acetyl-CoA:glycine C-acetyltransferase | H(+) + CoA + L-2-amino-3-oxobutanoate <-> acetyl-CoA(4-) + glycine | intracellular | 2.3.1.29, 2.3.1.37 | Calow_1893 or MetaCyc_GHVV_1939_MONOMER | -
MNXR4812_i: L-serine ammonia-lyase | NH4(+) + pyruvate <-> L-serine | intracellular | 4.2.1.13, 4.3.1.15, 4.3.1.17, 4.3.1.19 | - | -
MNXR1363_i: L-serine hydro-lyase (adding homocysteine; L-cystathionine-forming) | H2O + L-cystathionine dizwitterion <-> homocysteine zwitterion + L-serine | intracellular | 4.2.1.22 | MetaCyc_GHVV_1387_MONOMER | -
MNXR949_i: Trimethylaminoacetate:L-homosysteine S-methyltransferase | homocysteine zwitterion + betaine <-> N,N-dimethylglycine zwitterion + L-methionine zwitterion | intracellular | 2.1.1.5 | Calow_0216 or Calow_0217 or Calow_0596 or Calow_2143 | -
MNXR4486_i: O-phospho-L-serine phosphohydrolase | H2O + O-phospho-L-serine <-> L-serine + phosphate | intracellular | 3.1.3.2, 3.1.3.26, 3.1.3.3, 3.1.3.8 | - | -
MNXR5057_i: L-threonine:NAD+ oxidoreductase | 2 H(+) + NADH(2-) + L-2-amino-3-oxobutanoate <-> L-threonine zwitterion + NAD(+) | intracellular | 1.1.1.103 | MetaCyc_GHVV_1938_MONOMER or MetaCyc_GHVV_1800_MONOMER | -
MNXR5064_i: O-phospho-L-homoserine phosphate-lyase (adding water;L-threonine-forming) | O-phosphonato-L-homoserine(2-) + H2O <-> L-threonine zwitterion + phosphate | intracellular | 4.2.3.1, 4.2.99.2 | Calow_0531 or MetaCyc_GHVV_539_MONOMER | -
MNXR5058_i: L-threonine ammonia-lyase (2-oxobutanoate-forming) | NH4(+) + 2-oxobutanoate <-> L-threonine zwitterion | intracellular | 4.3.1.19 | - | -
MNXR1358_i: L-cystathionine cysteine-lyase (deaminating; 2-oxobutanoate-forming) | H2O + L-cystathionine dizwitterion <-> NH4(+) + 2-oxobutanoate + L-cysteine zwitterion | intracellular | 4.4.1.1 | MetaCyc_GHVV_1387_MONOMER | -
MNXR314_i: aminoacetone:oxygen oxidoreductase(deaminating) | NH4(+) + hydrogen peroxide + methylglyoxal <-> ammonioacetone + H2O + dioxygen | intracellular | 1.4.3.21, 1.4.3.4 | - | -
MNXR32268_i: 3-Phosphoserine:2-oxoglutarate aminotransferase | 2-oxoglutarate + O-phospho-L-serine <-> 3-phospho-hydroxypyruvate + L-glutamate | intracellular | 2.6.1.52 | MetaCyc_GHVV_1859_MONOMER | -

Genes: Calow_1113, Calow_1169, Calow_1183, MetaCyc_GHVV_1131_MONOMER, MetaCyc_GHVV_1187_MONOMER, MetaCyc_GHVV_1201_MONOMER, Calow_1753, MetaCyc_GHVV_1796_MONOMER, Calow_1815, MetaCyc_GHVV_1858_MONOMER, Calow_1685, MetaCyc_GHVV_1723_MONOMER, Calow_0877, MetaCyc_GHVV_895_MONOMER, Calow_0531, MetaCyc_GHVV_539_MONOMER, Calow_1893, MetaCyc_GHVV_1939_MONOMER, Calow_0949, MetaCyc_GHVV_967_MONOMER, Calow_1684, MetaCyc_GHVV_1722_MONOMER, Calow_1683, MetaCyc_GHVV_1721_MONOMER, Calow_0564, Calow_1430, Calow_1431, MetaCyc_GHVV_1461_MONOMER, MetaCyc_GHVV_1460_MONOMER, Calow_0216, Calow_0217, Calow_0596, Calow_2143, MetaCyc_GHVV_1387_MONOMER, MetaCyc_GHVV_1938_MONOMER, MetaCyc_GHVV_1800_MONOMER, MetaCyc_GHVV_1859_MONOMER